(R)-pantothenate biosynthesis in Streptomyces antnestii

Class: Cofactor biosynthesis. Proteins placed by automatic annotation (unreviewed entries).

Sub-pathway: (R)-pantoate from 3-methyl-2-oxobutanoate
Step 1 of 2: 3-methyl-2-oxobutanoate hydroxymethyltransferase (EC 2.1.2.11). Genes: panB (EOT10_11660, A0A3S2VH67)
  (6R)-5,10-methylene-5,6,7,8-tetrahydrofolate + 3-methyl-2-oxobutanoate + H2O = 2-dehydropantoate + (6S)-5,6,7,8-tetrahydrofolate [RHEA:11824]

Sub-pathway: beta-alanine from L-aspartate
Step 1 of 1: aspartate 1-decarboxylase (EC 4.1.1.11). Genes: panD (EOT10_20330, A0A437PKK8)
  L-aspartate + H(+) = beta-alanine + CO2 [RHEA:19497]

Sub-pathway: (R)-pantothenate from (R)-pantoate and beta-alanine
Step 1 of 1: pantoate--beta-alanine ligase (AMP-forming) (EC 6.3.2.1). Genes: panC (EOT10_35930, A0A437P3D0)
  (R)-pantoate + beta-alanine + ATP = (R)-pantothenate + AMP + diphosphate + H(+) [RHEA:10912]
